Cellular respiration > tricarboxylic acid cycle > succinate dehydrogenase complex > components > iron-sulphur component SDH2
Solanum tuberosum, MapMan bin assignment (PLAZA 5.0)

Identifier: 2.3.6.1.2
Parent bin: Cellular respiration > tricarboxylic acid cycle > succinate dehydrogenase complex > components

Genes assigned to this bin (4):
PGSC0003DMG400024973 PGSC0003DMG400020612 PGSC0003DMG400036514 LOC102589264
